A pathway in Canis familiaris.

Interactions (the order is not curated; it follows the arrows of the diagram):
1. Acetyl-CoA leads to [Mitochondrial beta-oxidation of fatty acids]
2. Acetyl-CoA is converted to acetoacetyl-CoA (catalysed by ACAT1; Rhea 21037)
3. Acetyl-CoA is converted to 3-hydroxy-3-methylglutaryl-CoA (Rhea 10190; TESTCASE: Annotated with Rhea ID in opposite direction; should be RHEA:10189)
4. Acetyl-CoA -- Acetyl-CoA
5. acetoacetyl-CoA is converted to 3-hydroxy-3-methylglutaryl-CoA (Rhea 10189)
6. 3-hydroxy-3-methylglutaryl-CoA is converted to Acetyl-CoA + acetoacetate (catalysed by HMGCL; Rhea 24405)
7. Acetyl-CoA is converted to acetoacetyl-CoA (catalysed by ACAT2; Rhea 21037; TESTCASE: side metabolite not connected to conversion interaction (compared to ACAT1 interaction))
8. Acetyl-CoA is converted to 3-hydroxy-3-methylglutaryl-CoA (catalysed by HMGCS1)
9. acetoacetyl-CoA is converted to 3-hydroxy-3-methylglutaryl-CoA (catalysed by HMGCS1)
10. 3-hydroxy-3-methylglutaryl-CoA is converted to mevalonate (catalysed by HMGCR; Rhea 15991; PMID 23898905)
11. Acetyl-CoA is converted to acetoacetyl-CoA + HS-CoA (catalysed by ACAT1; Rhea 21037; PMID 23898905)
12. acetoacetyl-CoA + Acetyl-CoA is converted to 3-hydroxy-3-methylglutaryl-CoA (catalysed by HMGCS1; Rhea 10189; PMID 23898905)
13. 3-hydroxy-3-methylglutaryl-CoA + NAD(P)H is converted to mevaldyl-CoA + NAD(P)+ (catalysed by HMGCR; PMID 28910500, 23898905)
14. mevaldyl-CoA is converted to 3-hydroxy-3-methylglutaryl-CoA + H⁺ (PMID 28910500, 23898905)
15. mevaldyl-CoA is converted to mevaldyl + HS-CoA + H⁺ (catalysed by HMGCR; PMID 23898905)
16. mevaldyl-CoA is converted to mevalonate (catalysed by HMGCR; PMID 28910500)
17. mevaldyl is converted to mevaldyl-CoA (PMID 23898905)
18. mevaldyl + NAD(P)H is converted to mevalonate + NAD(P)+ (catalysed by HMGCR; PMID 23898905)
19. mevalonate is converted to mevaldyl + H⁺ (PMID 23898905)
20. mevalonate -- mevalonate
21. mevalonate is converted to mevalonate-P (catalysed by MVK; Rhea 17066; PMID 23898905)
22. mevalonate-P is converted to mevalonate-PP (catalysed by PMVK; Rhea 16342; PMID 23898905)
23. mevalonate-PP is converted to isopenthyl-PP (catalysed by MVD; Rhea 23733; PMID 23898905)
24. isopenthyl-PP is converted to dimethylallyl-PP (catalysed by IDI1, IDI2; Rhea 23285)
25. isopenthyl-PP is converted to geranyl-PP (catalysed by FDPS, GGPS1; Rhea 22409; TESTCASE: Substrate 1 out of two, which is needed for conversion, directly connected to product.)
26. dimethylallyl-PP is converted to geranyl-PP (catalysed by GGPS1, FDPS; Rhea 22409; TESTCASE: Substrate 2 out of two, which is needed for conversion, directly connected to product.)
27. geranyl-PP + isopenthyl-PP is converted to famesyl-PP (catalysed by GGPS1, FDPS; Rhea 19362; TESTCASE: Substrate 1 out of two, which is needed for conversion, connected directly to product, includes anchor to connect substrate 2-> product.)
28. famesyl-PP -- famesyl-PP
29. famesyl-PP + isopenthyl-PP is converted to geranylgeranyl-PP (catalysed by GGPS1; Rhea 17654)
30. famesyl-PP leads to [protein prenylation]
31. famesyl-PP is converted to presqualene-PP (catalysed by FDFT1; Rhea 22673)
32. presqualene-PP + NAD(P)H is converted to squalene + NAD(P)+ (catalysed by FDFT1; Rhea 22233)
33. presqualene-PP + NADH is converted to squalene + NAD+ (catalysed by FDFT1)
34. squalene leads to [cholesterol synthesis]
35. geranylgeranyl-PP leads to [protein prenylation]

Genes and proteins (12): FDFT1, ACAT1, HMGCL, HMGCS1, IDI1, MVK, FDPS, PMVK, MVD, GGPS1, ACAT2, HMGCR

Metabolites: dimethylallyl-PP (ChEBI 57623), NAD(P)H (CHEBI:16474), acetoacetate (ChEBI 13705), HS-CoA (ChEBI 57287), Acetyl-CoA (ChEBI 57288), NADH (ChEBI 57945), 3-hydroxy-3-methylglutaryl-CoA (CHEBI:43074), acetoacetyl-CoA (Wikidata Q2639429), mevaldyl-CoA (InChIKey RGCJQGNQJYHPPZ-FMMSQWOCSA-I), mevalonate (CHEBI:36464), mevalonate-P (ChEBI 58146), mevalonate-PP (CHEBI:57557), isopenthyl-PP (ChEBI 128769), geranyl-PP (ChEBI 58057), famesyl-PP (ChEBI 175763), geranylgeranyl-PP (ChEBI 58756), presqualene-PP (ChEBI 57310), squalene (Wikidata Q407560), acetoacetyl-CoA (ChEBI 57286), Acetyl-CoA (CHEBI:57288), mevaldyl (Wikidata Q113961354), NAD(P)+ (CHEBI:18009), H⁺ (ChEBI 15378), NAD(P)H (CHEBI:57783), NAD(P)+ (CHEBI:58349), NAD+ (ChEBI 57540)

Pathway name: Mevalonate arm of cholesterol biosynthesis pathway
Canis familiaris pathway, WikiPathways WP4190
This pathway was inferred from Homo sapiens pathway WP4190.gpml (WP4190_r142336) with a 94.0% conversion rate.
Classified as: cell; cholesterol biosynthetic pathway; mitochondria transport pathway; altered cholesterol biosynthetic pathway; obsolete metabolising cell; isoprenoid biosynthetic pathway

This pathway describes the mevalonate arm of the cholesterol biosynthesis pathway within different cellular regions.
This pathway is also known as the isoprenoid pathway or HMG-CoA reductase pathway, and is an essential metabolic pathway present in eukaryotes, archaea, and some bacteria. This pathway produces two five-carbon building blocks (isopentenyl pyrophosphate (IPP) and dimethylallyl pyrophosphate (DMAPP)), which are the precursors for various isoprenoids, a compound class containing cholesterol, vitamin K, coenzyme Q10, and all steroid hormones.

View more details on which drugs are related to these reactions at WP4189. View the broader scope of cholesterol metabolism at WP430.

Linked pathways: Mitochondrial beta-oxidation of fatty acids; cholesterol synthesis; protein prenylation
Diagram labels: Mitochondria; Cytosol; Legend; Metabolite; Protein; Pathway; Transport; Conversion; Peroxisome; Stimulation; Catalysis; Endoplasmic reticulum
Notes on components:
- dimethylallyl-PP: AKA Dimethylallyl diphosphate
- HS-CoA: Added due to information present in Rhea
- IDI1: TESTCASE: Protein 1 of two individual proteins carrying out the same conversion; same Rhea, diff. kinetic values.
- 3-hydroxy-3-methylglutaryl-CoA: Annotated with (3S) ID
- acetoacetyl-CoA: TESTCASE: Annotated with ID missing charge; according to Rhea should be CHEBI:57286
- mevaldyl-CoA: Annotated through ChemSpider API [https://www.chemspider.com/InChI.asmx], starting from SMILES: C[C@](O)(CC([O-])=O)CC(O)SCCNC(=O)CCNC(=O)[C@H](O)C(C)(C)COP([O-])(=O)OP([O-])(=O)OC[C@H]1O[C@H]([C@H](O)[C@@H]1OP([O-])([O-])=O)n1cnc2c(N)ncnc12 ; converted to InCHI and then to InCHIKey
- mevaldyl-CoA: "hemithioacetal, most likely the prominent reaction intermediate" [PMID:23898905]
- mevalonate: Annotated with (R)-mevalonate ID
- mevalonate-P: AKA (R)-5-phosphomevalonate
- mevalonate-PP: AKA (R)-5-diphosphomevalonate
- squalene: TESTCASE: correct mapping from Wikidata to ChEBI-ID (based on Rhea)
- IDI2: TESTCASE: Protein 2 of two individual proteins carrying out the same conversion; same Rhea, diff. kinetic values.
- HMGCR: Note: 1.1.1.88 is EC class relevant for bacteria, with corresponding Rhea:14833. This Protein has been annotated with the mammalian EC class 1.1.1.34, corresponding Rhea:15989.
- mevaldyl: Annotated through ChemSpider API [https://www.chemspider.com/InChI.asmx], starting from SMILES: C[C@@](O)(CC=O)CC([O-])=O ; converted to InCHI and then to InCHIKey
- mevaldyl: "aldehyde intermediate, which has never been detected experimentally" [PMID:23898905]
References:
- Haines BE et al. (2013) The increasingly complex mechanism of HMG-CoA reductase. Acc Chem Res. PMID 23898905
- Mazein A et al. (2013) A comprehensive machine-readable view of the mammalian cholesterol biosynthesis pathway. Biochem Pharmacol. PMID 23583456
- Benson HE et al. (2017) Is systems pharmacology ready to impact upon therapy development? A study on the cholesterol biosynthesis pathway. Br J Pharmacol. PMID 28910500